L-threonine biosynthesis in Ottowia beijingensis

Class: Amino-acid biosynthesis. Proteins placed by automatic annotation (unreviewed entries).

Sub-pathway: L-threonine from L-aspartate
Step 2 of 5: aspartate-semialdehyde dehydrogenase (EC 1.2.1.11). Genes: asd (H0I39_00495, A0A853ITQ8)
  L-aspartate 4-semialdehyde + phosphate + NADP(+) = 4-phospho-L-aspartate + NADPH + H(+) [RHEA:24284]
Step 4 of 5: homoserine kinase (EC 2.7.1.39). Genes: thrB (H0I39_01465, A0A853IX86)
  L-homoserine + ATP = O-phospho-L-homoserine + ADP + H(+) [RHEA:13985]

Not placed at a step:
Other members. Genes: H0I39_00345 (A0A853IIR3)
